RNA biosynthesis > RNA polymerase II-dependent transcription > transcription elongation > PAF1C transcription initiation and elongation complex > component ELF7/PAF1
Triticum turgidum, MapMan bin assignment (PLAZA 5.0)

Identifier: 15.3.5.1.1
Parent bin: RNA biosynthesis > RNA polymerase II-dependent transcription > transcription elongation > PAF1C transcription initiation and elongation complex

Genes assigned to this bin (4):
TRITD3Av1G002740, TRITD7Bv1G113290, TRITD1Bv1G026220, TRITD7Av1G151220
